One subsystem of EMBL GEMs Verrucosispora maris AB 18 032, a genome-scale metabolic model of Verrucosispora maris AB 18 032: 30 reactions and 21 genes.
The model file names no subsystems; reactions are grouped by the subsystem or pathway that their identifiers have in BiGG, VMH, KEGG or MetaCyc, so a group may be only a fragment of its pathway.

reaction | equation | compartment | EC | gene rule | PMID
Cobalt (Co+2) ABC transporter (periplasm) | ATP [cytosol] + Co2+ [cytosol] + H2O [cytosol] => ADP [cytosol] + H+ [cytosol] + Phosphate [cytosol] + Co2+ [periplasm] | several | - | WP_013732405.1 | -
Cobalt (Co+2) transport out via proton antiport (periplasm) | Co2+ [cytosol] + H+ [periplasm] => H+ [cytosol] + Co2+ [periplasm] | several | - | WP_013732494.1 | -
Glycosyl transferase | Enterochelin + UDPglucose => H+ + UDP + Enterobactin monoglycosylated | cytosol | - | WP_013734714.1 | -
Glycosyl transferase | UDPglucose + Enterobactin monoglycosylated => H+ + UDP + Salmochelin-S4 | cytosol | - | WP_013734714.1 | -
FMNH2-dependent monooxygenase | Reduced FMN + Isethionic acid + O2 => FMN + Glycolaldehyde + H+ + H2O + Sulfite | cytosol | 1.14.14.5 | WP_013734279.1 | -
FMNH2-dependent monooxygenase (methanesulfonate) | Reduced FMN + Methanesulfonate + O2 => Formaldehyde + FMN + H+ + H2O + Sulfite | cytosol | 1.14.14.5 | WP_013734279.1 | -
FMNH2-dependent monooxygenase (ethanesulfonate) | Ethanesulfonate + Reduced FMN + O2 => Acetaldehyde + FMN + H+ + H2O + Sulfite | cytosol | - | WP_013734279.1 | -
FMNH2-dependent monooxygenase (butanesulfonate) | Butanesulfonate + Reduced FMN + O2 => Butanal + FMN + H+ + H2O + Sulfite | cytosol | 1.14.14.5 | WP_013734279.1 | -
FMNH2-dependent monooxygenase (sulfoacetate) | Reduced FMN + O2 + Sulfoacetate => FMN + Glyoxylate + H+ + H2O + Sulfite | cytosol | - | WP_013734279.1 | -
Enterochelin transport (secretion periplasm) | Enterochelin [periplasm] + H+ [periplasm] => H+ [cytosol] + Enterochelin [extracellular space] | several | - | - | -
Ferroxidase | 4 Fe2+ + 4 H+ + O2 => 4 Fe3+ + 2 H2O | periplasm | 1.16.3.1 | - | -
Magnesium (Mg+2) ABC transporter (ubtake, periplasm) | ATP [cytosol] + H2O [cytosol] + Magnesium [periplasm] => ADP [cytosol] + H+ [cytosol] + Magnesium [cytosol] + Phosphate [cytosol] | several | 3.6.3.2 | WP_013732836.1 or WP_043722887.1 | -
Manganese (Mn+2) transport out via proton antiport (periplasm) | Mn2+ [cytosol] + H+ [periplasm] => H+ [cytosol] + Mn2+ [periplasm] | several | - | WP_013732494.1 | -
Sodium proton antiporter (H:NA is 2) (periplasm) | Sodium [cytosol] + 2 H+ [periplasm] => 2 H+ [cytosol] + Sodium [periplasm] | several | - | WP_013734458.1 | -
Sodium transport out via proton antiport (cytoplasm to periplasm) | Sodium [cytosol] + H+ [periplasm] => H+ [cytosol] + Sodium [periplasm] | several | - | WP_013731781.1 or WP_043724308.1 or WP_081476146.1 | -
Ammonia reversible transport (periplasm) | Ammonium [periplasm] <=> Ammonium [cytosol] | several | - | none (spontaneous) | -
NO transport (diffusion) | Nitric oxide [periplasm] <=> Nitric oxide [cytosol] | several | - | none (spontaneous) | -
O2 transport via diffusion (periplasm) | O2 [periplasm] <=> O2 [cytosol] | several | - | none (spontaneous) | -
Phosphate reversible transport via symport (periplasm) | H+ [periplasm] + Phosphate [periplasm] <=> H+ [cytosol] + Phosphate [cytosol] | several | - | WP_013736153.1 | -
Phosphate transport via ABC system (uptake, periplasm) | ATP [cytosol] + H2O [cytosol] + Phosphate [periplasm] => ADP [cytosol] + H+ [cytosol] + 2 Phosphate [cytosol] | several | 3.6.3.27 | WP_013733727.1 and WP_013733728.1 and WP_013733729.1 and WP_013733730.1 | -
Salmochelin S4 transport secretion periplasm | H+ [periplasm] + Salmochelin-S4 [periplasm] => H+ [cytosol] + Salmochelin-S4 [extracellular space] | several | - | - | -
Sulfate transport in via proton symport (periplasm to cytoplasm) | H+ [periplasm] + Sulfate [periplasm] => H+ [cytosol] + Sulfate [cytosol] | several | - | WP_013732024.1 | -
Cadmium (Cd+2) transport out via proton antiport (periplasm) | Cadmium [cytosol] + H+ [periplasm] => H+ [cytosol] + Cadmium [periplasm] | several | - | WP_013732494.1 | -
Cadmium (+2) transport in via permease (no H+) | Cadmium [periplasm] => Cadmium [cytosol] | several | - | - | -
Potassium transport in via proton symport (periplasm) | H+ [periplasm] + Potassium [periplasm] => H+ [cytosol] + Potassium [cytosol] | several | - | WP_013731397.1 or WP_013732307.1 | -
Potassium transport out via proton antiport (periplasm) | Potassium [cytosol] + H+ [periplasm] => H+ [cytosol] + Potassium [periplasm] | several | - | WP_013731781.1 or WP_043724308.1 | -
Nickle (Ni+2) transport out via proton antiport (periplasm) | Nickel [cytosol] + H+ [periplasm] => H+ [cytosol] + Nickel [periplasm] | several | - | WP_013732494.1 | -
Nickel transport via ABC system (uptake, periplasm) | ATP [cytosol] + H2O [cytosol] + Nickel [periplasm] => ADP [cytosol] + H+ [cytosol] + Nickel [cytosol] + Phosphate [cytosol] | several | 3.6.3.24 | WP_013731889.1 and WP_013731891.1 and WP_043719801.1 | -
Zinc (Zn+2) transport out via proton antiport (periplasm) | Zinc [cytosol] + H+ [periplasm] => H+ [cytosol] + Zinc [periplasm] | several | - | WP_013732494.1 | -
Zinc transport in via permease (no H+) | Zinc [periplasm] => Zinc [cytosol] | several | - | - | -

Subsystem: Inorganic Ion Transport and Metabolism